Two-component system - Ruminococcus gauvreauii
KEGG pathway rgv02020
Organism: Ruminococcus gauvreauii (Prokaryotes > Bacteria > Clostridia > Ruminococcus)
Genes are placed on KEGG's reference pathway by orthology. The organism may not use every step.
Class: Environmental Information Processing > Signal transduction

## Interactions and regulation (reference wiring, genes placed by orthology)
Key: -> activation, -| inhibition, => induced expression, =| repressed expression, --- binding, -+- dissociation, ..> indirect effect, -/- lost interaction, ... state change.
Potassium cation -> NQ502_09335 [kdpD]
NQ502_09335 [kdpD] -> NQ502_09340 [kdpE] (phosphorylation)
NQ502_09340 [kdpE] => kdpA; kdpB; kdpC
Bacitracin is linked to NQ502_13250 [braD] (relation type not given)
NQ502_12850 [braR] => NQ502_13250 [braD]
the complex of NQ502_17485 [cheA] + NQ502_17490 [cheW] -> NQ502_17460 [cheY] (phosphorylation)
vanR/NQ502_00390 [vanRC] => vanD; vanH-D; NQ502_10135 [vanX]; vanT; NQ502_09615 [vanY]; vanG
NQ502_08410 [nisK] -> NQ502_08415 [nisR]/NQ502_11850 [nisR] (phosphorylation)
NQ502_08415 [nisR]/NQ502_11850 [nisR] => NQ502_08410 [nisK]; NQ502_08415 [nisR]/NQ502_11850 [nisR]; NQ502_08430 [nisF]; NQ502_08425 [nisE]; NQ502_08420 [nisG]

## Genes
NQ502_15910: response regulator transcription factor [K07658]
NQ502_17820: substrate-binding domain-containing protein [K02040]
NQ502_09335: sensor histidine kinase KdpD [K07646; EC 2.7.13.3]
NQ502_09340: response regulator transcription factor [K07667]
kdpA (NQ502_09315): potassium-transporting ATPase subunit KdpA [K01546]
kdpB (NQ502_09320): potassium-transporting ATPase subunit KdpB [K01547; EC 7.2.2.6]
kdpC (NQ502_09325): potassium-transporting ATPase subunit KdpC [K01548]
NQ502_18000: response regulator transcription factor [K07775]
dnaA (NQ502_09085): chromosomal replication initiator protein DnaA [K02313]
NQ502_13250: ABC transporter ATP-binding protein [K19083]
NQ502_12850: response regulator transcription factor [K19082]
NQ502_00390: response regulator transcription factor [K18349]
vanR (NQ502_10110): VanD-type vancomycin resistance DNA-binding response regulator VanR [K18349]
vanR (NQ502_14995): VanR-ABDEGLN family response regulator transcription factor [K18349]
vanD (NQ502_10130): D-alanine--(R)-lactate ligase VanD [K15739; EC 6.1.2.1]
vanH-D (NQ502_10125): D-lactate dehydrogenase VanH-D [K18347; EC 1.1.1.-]
NQ502_10135: D-Ala-D-Ala dipeptidase VanX-D [K08641; EC 3.4.13.22]
NQ502_09615: M15 family metallopeptidase [K07260; EC 3.4.17.14]
vanG (NQ502_15010): D-alanine--D-serine ligase VanG [K18856; EC 6.3.2.35]
vanT (NQ502_15015): serine racemase VanT catalytic subunit [K18348; EC 5.1.1.18, 5.1.1.1]
NQ502_08410: HAMP domain-containing histidine kinase [K20487; EC 2.7.13.3]
NQ502_08415: response regulator transcription factor [K20488]
NQ502_11850: response regulator transcription factor [K20488]
NQ502_08430: lantibiotic protection ABC transporter ATP-binding protein [K20490]
NQ502_08425: lantibiotic immunity ABC transporter MutE/EpiE family permease subunit [K20491]
NQ502_08420: lantibiotic immunity ABC transporter MutG family permease subunit [K20492]
spo0A (NQ502_02050): sporulation transcription factor Spo0A [K07699]
NQ502_14440: NAD-dependent malic enzyme [K00027; EC 1.1.1.38]
NQ502_06585: holin, BlyA family protein [K02651]
NQ502_06600: CpaF family protein [K02283; EC 7.4.2.8]
NQ502_11800: CpaF/VirB11 family protein [K02283; EC 7.4.2.8]
NQ502_06595: type II secretion system F family protein [K12510]
NQ502_06590: type II secretion system F family protein [K12511]
NQ502_04055: P-II family nitrogen regulator [K04751]
NQ502_04060: glutamine synthetase III [K01915; EC 6.3.1.2]
glnA (NQ502_06270): type I glutamate--ammonia ligase [K01915; EC 6.3.1.2]
glnA (NQ502_12360): type I glutamate--ammonia ligase [K01915; EC 6.3.1.2]
NQ502_13965: acetyl-CoA C-acetyltransferase [K00626; EC 2.3.1.9]
NQ502_17620: prepilin-type N-terminal cleavage/methylation domain-containing protein [K02650]
NQ502_17455: protein-glutamate O-methyltransferase CheR [K00575; EC 2.1.1.80]
NQ502_17490: chemotaxis protein CheW [K03408]
NQ502_17485: ATP-binding protein [K03407; EC 2.7.13.3]
NQ502_17460: response regulator [K03413]
